Organism: Rattus norvegicus (translated from human by orthology)

Regulation collected from pathway and interaction resources:
Foxp3 regulates transcription of [this gene product] [HTRIdb; PMID 20554955]

Target: A0A8I6GM08
Identifier: A0A8I6GM08